GDP-alpha-D-mannose biosynthesis in Solemya pervernicosa gill symbiont

Class: Nucleotide-sugar biosynthesis. Proteins placed by automatic annotation (unreviewed entries).

Sub-pathway: GDP-alpha-D-mannose from alpha-D-mannose 1-phosphate (GTP route)
Step 1 of 1: mannose-1-phosphate guanylyltransferase (EC 2.7.7.13). Genes: BOW53_04710 (A0A1T2L7Z4)
  alpha-D-mannose 1-phosphate + GTP + H(+) = GDP-alpha-D-mannose + diphosphate [RHEA:15229]
